Synthesis of PS

Organism: Danio rerio
Source: Reactome R-DRE-1483101; GO: phosphatidylserine biosynthetic process (GO:0006659)

Inferred computationally, by protein orthology, from the curated human pathway; names of forms and residue numbers follow that pathway's proteins.

Parent pathway: Glycerophospholipid biosynthesis

References, PMID: 9642289, 19014349

Steps (the source gives no order):

(1) PC is converted to PS by PTDSS1
Equation: Ser [cytosol] + PC [endoplasmic reticulum membrane] -> PS [endoplasmic reticulum membrane] + Cho [cytosol]
Catalyst: PTDSS1 (ptdss1a) [endoplasmic reticulum membrane], transferase activity (EC 2)
Where:
  Ser = L-serine zwitterion
  PC = 1,2-diacyl-sn-glycero-3-phosphocholine
  PS = 3-sn-phosphatidyl-L-serine
  Cho = choline
References, PMID: 9642289, 19014349
Follows, from another pathway: CDP-Cho and DAG are converted to PC by CEPT1 at the ER membrane (in Synthesis of PC); PC is exchanged with PI by PITPNB (in PI and PC transport between ER and Golgi membranes); 1-acyl LPC is acylated to PC by LPCAT (in Acyl chain remodelling of PC); 2-acyl LPC is acylated to PC by LPCAT (in Acyl chain remodelling of PC)
Leads on, in another pathway, to: PS is hydrolyzed to 1-acyl LPS by PLA2[9] (in Acyl chain remodelling of PS); PS is hydrolyzed to 2-acyl LPS by PLA2[10] (in Acyl chain remodelling of PS)

(2) PE is converted to PS by PTDSS2
Equation: PE [endoplasmic reticulum membrane] + Ser [cytosol] -> PS [endoplasmic reticulum membrane] + ETA [cytosol]
Catalyst: PTDSS2 [endoplasmic reticulum membrane], transferase activity (EC 2)
Where:
  PE = phosphatidylethanolamine zwitterion
  ETA = ethanolaminium(1+)
References, PMID: 9642289, 19014349
Follows, from another pathway: CDP-ETA and DAG are converted to PE by CEPT1/EPT1 (in Synthesis of PE); 1-acyl LPE is acylated to PE by LPEAT (in Acyl chain remodelling of PE); 2-acyl LPE is acylated to PE by LPEAT (in Acyl chain remodelling of PE)
Leads on, in another pathway, to: PS is hydrolyzed to 1-acyl LPS by PLA2[9] (in Acyl chain remodelling of PS); PS is hydrolyzed to 2-acyl LPS by PLA2[10] (in Acyl chain remodelling of PS)

Genes (2): ptdss1a, ptdss2